Organism: Aliidongia dinghuensis. Proteins placed by automatic annotation (unreviewed entries).

Sub-pathway: CMP-3-deoxy-D-manno-octulosonate from 3-deoxy-D-manno-octulosonate and CTP
Step 1 of 1: 3-deoxy-manno-octulosonate cytidylyltransferase (EC 2.7.7.38). Genes: kdsB (GCM10011611_12610, A0A8J3E3R6)
  3-deoxy-alpha-D-manno-oct-2-ulosonate + CTP = CMP-3-deoxy-beta-D-manno-octulosonate + diphosphate [RHEA:23448]

Pathway: CMP-3-deoxy-D-manno-octulosonate biosynthesis (nucleotide-sugar biosynthesis) in Aliidongia dinghuensis.
